A KEGG organism pathway
Organism: Isoptericola dokdonensis (Prokaryotes > Bacteria > Actinomycetota > Isoptericola)
Projected from a reference pathway through KEGG orthologs, so not all of it need apply to this organism.

[Reactions]
  Links L-Aspartate 4-semialdehyde and L-2,4-Diaminobutanoate. L-Glutamate + L-Aspartate 4-semialdehyde <=> 2-Oxoglutarate + L-2,4-Diaminobutanoate (R06977, EC 2.6.1.76). Catalysed by diaminobutyrate-2-oxoglutarate transaminase: ectB_1 (I598_0168), ectB_2 (I598_3272).
  Links L-2,4-Diaminobutanoate and 1,3-Diaminopropane. L-2,4-Diaminobutanoate <=> 1,3-Diaminopropane + CO2 (R07650, EC 4.1.1.86). Catalysed by L-2,4-diaminobutyrate decarboxylase: ddc (I598_1669).
  Cadaverine + FADH2 + Oxygen <=> N-Hydroxycadaverine + FAD + H2O (R13598, EC 1.14.13.-). Catalysed by putrescine/cadaverine/1,3-diaminopropane N-hydroxylase: iucD (I598_1668).

The pathway described above: Biosynthesis of various siderophores - Isoptericola dokdonensis
KEGG pathway ido00975
Class: Metabolism > Biosynthesis of other secondary metabolites
